Pathway: Phenylalanine, tyrosine and tryptophan biosynthesis - Candidatus Steffania adelgidicola
KEGG pathway sade00400
Organism: Candidatus Steffania adelgidicola (Prokaryotes > Bacteria > other Gammaproteobacteria > Steffania)
Projected from a reference pathway through KEGG orthologs, so not all of it need apply to this organism.
Only part of this genome's gene assignments is listed here.
Class: Metabolism > Amino acid metabolism

[Shikimate pathway, phosphoenolpyruvate + erythrose-4P => chorismate (module M00022, complete in this genome)]
Step 1: Phosphoenolpyruvate + D-Erythrose 4-phosphate => 2-Dehydro-3-deoxy-D-arabino-heptonate 7-phosphate. Phosphoenolpyruvate + D-Erythrose 4-phosphate + H2O <=> 2-Dehydro-3-deoxy-D-arabino-heptonate 7-phosphate + Orthophosphate (R01826, EC 2.5.1.54). Catalysed by 3-deoxy-7-phosphoheptulonate synthase: aroH (GFK82_00421).
Step 2: 2-Dehydro-3-deoxy-D-arabino-heptonate 7-phosphate => 3-Dehydroquinate. 2-Dehydro-3-deoxy-D-arabino-heptonate 7-phosphate <=> 3-Dehydroquinate + Orthophosphate (R03083, EC 4.2.3.4). Catalysed by 3-dehydroquinate synthase: aroB (GFK82_00045).
Step 3: 3-Dehydroquinate <=> 3-Dehydroshikimate. 3-Dehydroquinate <=> 3-Dehydroshikimate + H2O (R03084, EC 4.2.1.10). Catalysed by 3-dehydroquinate dehydratase II: aroQ (GFK82_00385).
Step 4: 3-Dehydroshikimate <=> Shikimate. Shikimate + NADP+ <=> 3-Dehydroshikimate + NADPH + H+ (R02413, EC 1.1.1.25). Catalysed by shikimate dehydrogenase: aroE (GFK82_00154).
Step 5: Shikimate => Shikimate 3-phosphate. ATP + Shikimate <=> ADP + Shikimate 3-phosphate (R02412, EC 2.7.1.71). Catalysed by shikimate kinase: aroK (GFK82_00046).
Step 6: Shikimate 3-phosphate <=> 5-O-(1-Carboxyvinyl)-3-phosphoshikimate. Phosphoenolpyruvate + Shikimate 3-phosphate <=> Orthophosphate + 5-O-(1-Carboxyvinyl)-3-phosphoshikimate (R03460, EC 2.5.1.19). Catalysed by 3-phosphoshikimate 1-carboxyvinyltransferase: aroA (GFK82_00525).
Step 7: 5-O-(1-Carboxyvinyl)-3-phosphoshikimate => Chorismate. 5-O-(1-Carboxyvinyl)-3-phosphoshikimate <=> Chorismate + Orthophosphate (R01714, EC 4.2.3.5). Catalysed by chorismate synthase: aroC (GFK82_00586).

[Phenylalanine biosynthesis, chorismate => phenylpyruvate => phenylalanine (module M00024, complete in this genome)]
Step 1: Chorismate <=> Prephenate (R01715, EC 5.4.99.5). Catalysed by chorismate mutase / prephenate dehydratase: pheA (GFK82_00683).
Step 2: Prephenate => Phenylpyruvate. Prephenate <=> Phenylpyruvate + H2O + CO2 (R01373, EC 4.2.1.51). Catalysed by chorismate mutase / prephenate dehydratase: pheA.
Step 3: Phenylpyruvate <=> L-Phenylalanine. L-Phenylalanine + 2-Oxoglutarate <=> Phenylpyruvate + L-Glutamate (R00694, EC 2.6.1.57, 2.6.1.9). Catalysed by histidinol-phosphate aminotransferase: hisC (GFK82_00737); aromatic-amino-acid transaminase: tyrB (GFK82_00028).

[Tryptophan biosynthesis, chorismate => tryptophan (module M00023, partly present)]
Step 1: Chorismate => Anthranilate. Reaction R00985 or R00986.
Step 2: Anthranilate <=> N-(5-Phospho-D-ribosyl)anthranilate. N-(5-Phospho-D-ribosyl)anthranilate + Diphosphate <=> Anthranilate + 5-Phospho-alpha-D-ribose 1-diphosphate (R01073, EC 2.4.2.18). Catalysed by anthranilate phosphoribosyltransferase: trpD (GFK82_00772).
Step 3: N-(5-Phospho-D-ribosyl)anthranilate <=> 1-(2-Carboxyphenylamino)-1-deoxy-D-ribulose 5-phosphate (R03509, EC 5.3.1.24). Catalysed by indole-3-glycerol phosphate synthase / phosphoribosylanthranilate isomerase: trpC (GFK82_00773).
Step 4: 1-(2-Carboxyphenylamino)-1-deoxy-D-ribulose 5-phosphate <=> Indoleglycerol phosphate. 1-(2-Carboxyphenylamino)-1-deoxy-D-ribulose 5-phosphate <=> Indoleglycerol phosphate + CO2 + H2O (R03508, EC 4.1.1.48). Catalysed by indole-3-glycerol phosphate synthase / phosphoribosylanthranilate isomerase: trpC.
Step 5: Indoleglycerol phosphate <=> L-Tryptophan. L-Serine + Indoleglycerol phosphate <=> L-Tryptophan + D-Glyceraldehyde 3-phosphate + H2O (R02722, EC 4.2.1.20). Catalysed by tryptophan synthase alpha chain: trpA (GFK82_00775); tryptophan synthase beta chain: trpB (GFK82_00774).

[Further reactions]
* 3-(4-Hydroxyphenyl)pyruvate <=> L-Tyrosine. L-Tyrosine + 2-Oxoglutarate <=> 3-(4-Hydroxyphenyl)pyruvate + L-Glutamate (R00734, EC 2.6.1.57, 2.6.1.9). Catalysed by histidinol-phosphate aminotransferase: hisC; aromatic-amino-acid transaminase: tyrB.
* Prephenate => L-Arogenate. Oxaloacetate + L-Arogenate <=> L-Aspartate + Prephenate (R01731, EC 2.6.1.57). Catalysed by aromatic-amino-acid transaminase: tyrB.
* L-Arogenate => L-Phenylalanine. L-Arogenate <=> L-Phenylalanine + H2O + CO2 (R00691, EC 4.2.1.51). Catalysed by chorismate mutase / prephenate dehydratase: pheA.
* Indoleglycerol phosphate <=> Indole. Indoleglycerol phosphate <=> Indole + D-Glyceraldehyde 3-phosphate (R02340, EC 4.2.1.20). Catalysed by tryptophan synthase alpha chain: trpA; tryptophan synthase beta chain: trpB.
* Indole => L-Tryptophan. L-Serine + Indole <=> L-Tryptophan + H2O (R00674, EC 4.2.1.20). Catalysed by tryptophan synthase alpha chain: trpA; tryptophan synthase beta chain: trpB.

[Modules complete in this genome]
* Shikimate pathway, phosphoenolpyruvate + erythrose-4P => chorismate (M00022)
* Phenylalanine biosynthesis, chorismate => phenylpyruvate => phenylalanine (M00024)
